RNA processing > pre-RNA splicing > U2-type-intron-specific major spliceosome > U6-associated LSm accessory ribonucleoprotein complex > component LSm5
Zea mays, MapMan bin assignment (MapMan store resource 537)

Identifier: 16.1.1.7.5
Parent bin: RNA processing > pre-RNA splicing > U2-type-intron-specific major spliceosome > U6-associated LSm accessory ribonucleoprotein complex

Genes assigned to this bin (2):
- LOC100283319 (sm-like protein LSM5)
- LOC100286213 (SAD1)
